Organism: Maribellus comscasis WC007, genome GCF_009762775.1 (Bacteroidota); 15 of 18 orthologous groups of one pathway present.

- Hxk, Hexokinase (COG5026; EC 2.7.1.1): GM418_RS07585 (WP_158864741.1, 427 aa)
- Pgi, Glucose-6-phosphate isomerase (COG0166; EC 5.3.1.9): GM418_RS15935 (WP_158868055.1, 548 aa)
- OxdD, Oxalate decarboxylase/archaeal phosphoglucose isomerase (COG2140; EC 5.3.1.9): GM418_RS17915 (WP_246222744.1, 163 aa)
- PfkA, 6-phosphofructokinase, ATP- or PPi-dependent (COG0205; EC 2.7.1.11;EC 2.7.1.90): GM418_RS16155 (WP_158868139.1, 352 aa), GM418_RS18195 (WP_158868672.1, 550 aa)
- RbsK, 6-phosphofructokinase, ribokinase family (COG0524; EC 2.7.1.11): GM418_RS06305 (WP_158864261.1, 300 aa), GM418_RS09895 (WP_158865601.1, 331 aa), GM418_RS10395 (WP_158865784.1, 339 aa), GM418_RS11685 (WP_158866239.1, 303 aa), GM418_RS15910 (WP_158868045.1, 306 aa), GM418_RS27270 (WP_158870885.1, 302 aa), GM418_RS27465 (WP_158870959.1, 289 aa), GM418_RS28905 (WP_158871523.1, 309 aa), GM418_RS30545 (WP_158872085.1, 347 aa), GM418_RS31160 (WP_158872284.1, 345 aa), GM418_RS31310 (WP_158872341.1, 359 aa)
- Fba, Fructose bisphosphate aldolase, class II (COG0191; EC 4.1.2.13): GM418_RS09630 (WP_158865499.1, 358 aa), GM418_RS09635 (WP_158865501.1, 331 aa), GM418_RS10405 (WP_158865788.1, 313 aa)
- FbaB, Fructose bisphosphate aldolase, class IA (COG1830; EC 4.1.2.13): GM418_RS19700 (WP_158868953.1, 354 aa), GM418_RS29165 (WP_158871615.1, 354 aa)
- TpiA, Triosephosphate isomerase (COG0149; EC 5.3.1.1): GM418_RS18325 (WP_158868698.1, 252 aa)
- GapA, Glyceraldehyde-3-phosphate dehydrogenase (COG0057; EC 1.2.1.12): GM418_RS05390 (WP_158863916.1, 333 aa), GM418_RS19710 (WP_158868955.1, 342 aa)
- Pgk, 3-phosphoglycerate kinase (COG0126; EC 2.7.2.3): GM418_RS13340 (WP_158867080.1, 398 aa)
- GpmA, Phosphoglycerate mutase, BPG-dependent (COG0588; EC 5.4.2.11): GM418_RS29160 (WP_158871613.1, 221 aa)
- GpmI, Phosphoglycerate mutase, BPG-independent (COG0696; EC 5.4.2.12): GM418_RS08095 (WP_158864935.1, 509 aa)
- ApgM, Phosphoglycerate mutase, BPG-independent, archaeal type (COG3635; EC 5.4.2.12): GM418_RS22720 (WP_158869501.1, 402 aa)
- Eno, Enolase (COG0148; EC 4.2.1.11): GM418_RS26265 (WP_158870507.1, 432 aa)
- PykF, Pyruvate kinase (COG0469; EC 2.7.1.40): GM418_RS10350 (WP_158865768.1, 620 aa), GM418_RS21840 (WP_158869338.1, 473 aa)
Not found in this genome: Glk (COG0837), Pfk2 (COG4809), Fba1 (COG3588)

Pathway or system: Glycolysis.
